Isopentenyl diphosphate biosynthesis via mevalonate pathway in Terrapene triunguis

Class: Isoprenoid biosynthesis. Proteins placed by automatic annotation (unreviewed entries).

Sub-pathway: isopentenyl diphosphate from (R)-mevalonate
Step 1 of 3: mevalonate kinase (EC 2.7.1.36). Genes: MVK (A0A674JMC5)
  (R)-mevalonate + ATP = (R)-5-phosphomevalonate + ADP + H(+) [RHEA:17065]
Step 2 of 3: phosphomevalonate kinase (EC 2.7.4.2). Genes: PMVK (A0A674JRC0)
  (R)-5-phosphomevalonate + ATP = (R)-5-diphosphomevalonate + ADP [RHEA:16341]
